Organism: Olea europaea
Source: MapMan bin assignment (PLAZA 5.0)

SCS-clade (2):
Oeu002958.2, Oeu055645.1

SCSsister-clade (1):
Oeu038441.1

SRC1-clade (2):
Oeu060704.1, Oeu037947.1

SRC2-clade (3):
Oeu060704.1, Oeu054520.1, Oeu037947.1

MapMan bin: Multi-process regulation > calcium-dependent signalling > SnRK2-interacting calcium sensor activities
Identifier: 27.7.3
Parent bin: Multi-process regulation > calcium-dependent signalling
Child terms with annotated genes: Multi-process regulation > calcium-dependent signalling > SnRK2-interacting calcium sensor activities > SCS-clade calcium sensor (2); Multi-process regulation > calcium-dependent signalling > SnRK2-interacting calcium sensor activities > SCSsister-clade calcium sensor (1); Multi-process regulation > calcium-dependent signalling > SnRK2-interacting calcium sensor activities > SRC1-clade calcium sensor (2); Multi-process regulation > calcium-dependent signalling > SnRK2-interacting calcium sensor activities > SRC2-clade calcium sensor (3)
